MapMan bin: RNA biosynthesis > RNA polymerase II-dependent transcription > pre-initiation complex > TFIId basal transcription regulation complex > TAF9 component
Species: Ostreococcus lucimarinus
Database: MapMan bin assignment (Mercator4 X4, Ensembl Plants 39)
Identifier: 15.3.2.3.9
Parent bin: RNA biosynthesis > RNA polymerase II-dependent transcription > pre-initiation complex > TFIId basal transcription regulation complex

Genes assigned to this bin (1):
- OSTLU_8314 (predicted protein)
